EMBL GEMs Treponema maltophilum ATCC 51939: Transport, Outer Membrane Porin
Organism: Treponema maltophilum ATCC 51939
77 reactions and 4 genes.
The model file names no subsystems; reactions are grouped by the subsystem or pathway that their identifiers have in BiGG, VMH, KEGG or MetaCyc, so a group may be only a fragment of its pathway.

reaction | equation | compartment | EC | gene rule | PMID
23CAMPtex: 23cAMP transport via diffusion (extracellular to periplasm) | 2',3'-Cyclic AMP [extracellular space] <=> 2',3'-Cyclic AMP [periplasm] | several | - | - | -
23CCMPtex: 23cCMP transport via diffusion (extracellular to periplasm) | 2',3'-Cyclic CMP [extracellular space] <=> 2',3'-Cyclic CMP [periplasm] | several | - | - | -
23CGMPtex: 23cGMP transport via diffusion (extracellular to periplasm) | 2',3'-Cyclic GMP [extracellular space] <=> 2',3'-Cyclic GMP [periplasm] | several | - | - | -
23CUMPtex: 23cUMP transport via diffusion (extracellular to periplasm) | 2',3'-Cyclic UMP [extracellular space] <=> 2',3'-Cyclic UMP [periplasm] | several | - | - | -
3UMPtex: 3UMP transport via diffusion (extracellular to periplasm) | 3'-UMP [extracellular space] <=> 3'-UMP [periplasm] | several | - | - | -
ACGAL1Ptex: N-acetyl-D-galactosamine 1-phosphate transport via diffusion (extracellular to periplasm) | N-Acetyl-D-galactosamine 1-phosphate [extracellular space] <=> N-Acetyl-D-galactosamine 1-phosphate [periplasm] | several | - | - | -
ACGAM1Ptex: N-acetyl-D-glucosamine 1-phosphate transport via diffusion (extracellular to periplasm) | N-Acetyl-D-glucosamine 1-phosphate [extracellular space] <=> N-Acetyl-D-glucosamine 1-phosphate [periplasm] | several | - | - | -
ACtex: Acetate transport via diffusion (extracellular to periplasm) | Acetate [extracellular space] <=> Acetate [periplasm] | several | - | WP_016525240.1 or WP_016526045.1 | -
ADEtex: Adenine transport via diffusion (extracellular to periplasm) | Adenine [extracellular space] <=> Adenine [periplasm] | several | - | - | -
AMPtex: AMP transport via diffusion (extracellular to periplasm) | AMP [extracellular space] <=> AMP [periplasm] | several | - | - | -
BUTtex: Butyrate transport via diffusion (extracellular to periplasm) | Butyrate (n-C4:0) [extracellular space] <=> Butyrate (n-C4:0) [periplasm] | several | - | WP_016525240.1 or WP_016526045.1 | -
CA2tex: Calcium (Ca+2) transport via diffusion (extracellular to periplasm) | Calcium [extracellular space] <=> Calcium [periplasm] | several | 3.6.3.8 | WP_016525240.1 or WP_016526045.1 | -
CD2tex: Cadmium (Cd+2) transport via diffusion (extracellular to periplasm) | Cadmium [extracellular space] <=> Cadmium [periplasm] | several | - | WP_016525240.1 or WP_016526045.1 | -
CHTBStex: Chitobiose transport via diffusion (extracellular to periplasm) | N,N'-diacetylchitobiose [extracellular space] <=> N,N'-diacetylchitobiose [periplasm] | several | - | - | -
CLtex: Chloride (Cl-1) transport via diffusion (extracellular to periplasm) | Chloride [extracellular space] <=> Chloride [periplasm] | several | - | WP_016525240.1 or WP_016526045.1 | -
CMPtex: CMP transport via diffusion (extracellular to periplasm) | CMP [extracellular space] <=> CMP [periplasm] | several | - | - | -
CO2tex: CO2 transport via diffusion (extracellular to periplasm) | CO2 [extracellular space] <=> CO2 [periplasm] | several | - | WP_016525240.1 or WP_016526045.1 | -
CU2tex: Copper (Cu+2) transport via diffusion (extracellular to periplasm) | Cu2+ [extracellular space] <=> Cu2+ [periplasm] | several | - | WP_016525240.1 or WP_016526045.1 | -
DAMPtex: DAMP transport via diffusion (extracellular to periplasm) | DAMP [extracellular space] <=> DAMP [periplasm] | several | - | - | -
DARBtex: D-arabinose transport via diffusion (extracellular to periplasm) | D Arabinose [extracellular space] <=> D Arabinose [periplasm] | several | - | WP_016524413.1 or WP_016524621.1 | -
DCAtex: Decanoate transport via diffusion (extracellular to periplasm) | Decanoate (n-C10:0) [extracellular space] <=> Decanoate (n-C10:0) [periplasm] | several | - | - | -
DCMPtex: DCMP transport via diffusion (extracellular to periplasm) | DCMP [extracellular space] <=> DCMP [periplasm] | several | - | - | -
DGMPtex: DGMP transport via diffusion (extracellular to periplasm) | DGMP [extracellular space] <=> DGMP [periplasm] | several | - | - | -
DGSNtex: Deoxyguanosine transport via diffusion (extracellular to periplasm) | Deoxyguanosine [extracellular space] <=> Deoxyguanosine [periplasm] | several | - | - | -
DIMPtex: DIMP transport via diffusion (extracellular to periplasm) | DIMP [extracellular space] <=> DIMP [periplasm] | several | - | - | -
DINStex: Deoxyinosine transport via diffusion (extracellular to periplasm) | Deoxyinosine [extracellular space] <=> Deoxyinosine [periplasm] | several | - | - | -
DRIBtex: Deoxyribose transport via diffusion extracellular to periplasm | Deoxyribose [extracellular space] <=> Deoxyribose [periplasm] | several | - | WP_016524413.1 | -
DTMPtex: DTMP transport via diffusion (extracellular to periplasm) | DTMP [extracellular space] <=> DTMP [periplasm] | several | - | - | -
DUMPtex: DUMP transport via diffusion (extracellular to periplasm) | DUMP [extracellular space] <=> DUMP [periplasm] | several | - | - | -
ETOHtex: Ethanol transport via diffusion (extracellular to periplasm) | Ethanol [extracellular space] <=> Ethanol [periplasm] | several | - | WP_016525240.1 or WP_016526045.1 | -
FE2tex: Iron (II) transport via diffusion (extracellular to periplasm) | Fe2+ [extracellular space] <=> Fe2+ [periplasm] | several | - | WP_016525240.1 or WP_016526045.1 | -
FORtex: Formate transport via diffusion (extracellular to periplasm) | Formate [extracellular space] <=> Formate [periplasm] | several | - | WP_016525240.1 or WP_016526045.1 | -
GLCUR1Ptex: D-glucuronate 1-phosphate transport via diffusion (extracellular to periplasm) | D-Glucuronate 1-phosphate [extracellular space] <=> D-Glucuronate 1-phosphate [periplasm] | several | - | - | -
GLCURtex: D-glucuronat transport via diffusion (extracellular to periplasm) | D-Glucuronate [extracellular space] <=> D-Glucuronate [periplasm] | several | - | WP_016525240.1 or WP_016526045.1 | -
GLYCtex: Glycerol transport via diffusion (extracellular to periplasm) | Glycerol [extracellular space] <=> Glycerol [periplasm] | several | - | WP_016525240.1 or WP_016526045.1 | -
GMPtex: GMP transport via diffusion (extracellular to periplasm) | GMP [extracellular space] <=> GMP [periplasm] | several | - | - | -
H2Otex: H2O transport via diffusion (extracellular to periplasm) | H2O [extracellular space] <=> H2O [periplasm] | several | - | WP_016525240.1 or WP_016526045.1 (can also be spontaneous) | -
H2Stex: H2s transport via diffusion (extracellular to periplasm) | Hydrogen sulfide [extracellular space] <=> Hydrogen sulfide [periplasm] | several | - | - | -
H2tex: Hydrogen transport via diffusion (extracellular to periplasm) | H2 [extracellular space] <=> H2 [periplasm] | several | - | WP_016525240.1 or WP_016526045.1 | -
Htex: Proton transport via diffusion (extracellular to periplasm) | H+ [extracellular space] <=> H+ [periplasm] | several | - | WP_016525240.1 or WP_016526045.1 | -
HYXNtex: Hypoxanthine transport via diffusion (extracellular to periplasm) | Hypoxanthine [extracellular space] <=> Hypoxanthine [periplasm] | several | - | WP_016525240.1 or WP_016526045.1 | -
ILEtex: L-isoleucine transport via diffusion (extracellular to periplasm) | L-Isoleucine [extracellular space] <=> L-Isoleucine [periplasm] | several | - | WP_016525240.1 or WP_016526045.1 | -
Ktex: Potassium transport via diffusion (extracellular to periplasm) | Potassium [extracellular space] <=> Potassium [periplasm] | several | - | WP_016525240.1 or WP_016526045.1 | -
LALALGLUtex: L-alanyl-L-glutamate transport via diffusion (extracellular to periplasm) | L-alanine-L-glutamate [extracellular space] <=> L-alanine-L-glutamate [periplasm] | several | - | - | -
LEUtex: L-leucine transport via diffusion (extracellular to periplasm) | L-Leucine [extracellular space] <=> L-Leucine [periplasm] | several | - | WP_016525240.1 or WP_016526045.1 | -
LYStex: L-lysine transport via diffusion (extracellular to periplasm) | L-Lysine [extracellular space] <=> L-Lysine [periplasm] | several | - | WP_016525240.1 or WP_016526045.1 | -
LYXtex: L-Lyxose transport via diffusion (extracellular to periplasm) | L-Lyxose [extracellular space] <=> L-Lyxose [periplasm] | several | - | - | -
MELIBtex: Melibiose transport via diffusion (extracellular to periplasm) | Melibiose [extracellular space] <=> Melibiose [periplasm] | several | - | - | -
MEOHtex: Methanol transport via diffusion (extracellular to periplasm) | Methanol [extracellular space] <=> Methanol [periplasm] | several | - | WP_016525240.1 or WP_016526045.1 | -
MG2tex: Magnesium (Mg+2) transport via diffusion (extracellular to periplasm) | Magnesium [extracellular space] <=> Magnesium [periplasm] | several | - | WP_016525240.1 or WP_016526045.1 | -
MNtex: Manganese (Mn+2) transport via diffusion (extracellular to periplasm) | Mn2+ [extracellular space] <=> Mn2+ [periplasm] | several | - | WP_016525240.1 or WP_016526045.1 | -
NAtex: Sodium transport via diffusion (extracellular to periplasm) | Sodium [extracellular space] <=> Sodium [periplasm] | several | - | WP_016525240.1 or WP_016526045.1 | -
NH4tex: Ammonia transport via diffusion (extracellular to periplasm) | Ammonium [extracellular space] <=> Ammonium [periplasm] | several | - | WP_016525240.1 or WP_016526045.1 (can also be spontaneous) | -
NI2tex: Nickel transport via diffusion (extracellular to periplasm) | Nickel [extracellular space] <=> Nickel [periplasm] | several | - | WP_016525240.1 or WP_016526045.1 | -
NO2tex: Nitrite transport via diffusion (extracellular to periplasm) | Nitrite [extracellular space] <=> Nitrite [periplasm] | several | - | WP_016525240.1 or WP_016526045.1 | -
NO3tex: Nitrate transport via diffusion (extracellular to periplasm) | Nitrate [extracellular space] <=> Nitrate [periplasm] | several | - | WP_016525240.1 or WP_016526045.1 | -
OCTAtex: Octanoate transport via diffusion (extracellular to periplasm) | Octanoate (n-C8:0) [extracellular space] <=> Octanoate (n-C8:0) [periplasm] | several | - | - | -
PItex: Phosphate transport via diffusion (extracellular to periplasm) | Phosphate [extracellular space] <=> Phosphate [periplasm] | several | - | WP_016525240.1 or WP_016526045.1 | -
PPAtex: Propionate transport via diffusion | Propionate (n-C3:0) [extracellular space] <=> Propionate (n-C3:0) [periplasm] | several | - | WP_016525240.1 or WP_016526045.1 | -
PTRCtex: Putrescine transport via diffusion (extracellular to periplasm) | Putrescine [extracellular space] <=> Putrescine [periplasm] | several | - | - | -
PYRtex: Pyruvate transport via diffusion (extracellular to periplasm) | Pyruvate [extracellular space] <=> Pyruvate [periplasm] | several | - | WP_016525240.1 or WP_016526045.1 | -
RIBtex: Ribose transport via diffusion (extracellular to periplasm) | D-Ribose [extracellular space] <=> D-Ribose [periplasm] | several | - | - | -
SO3tex: Sulfite transport via diffusion (extracellular to periplasm) | Sulfite [extracellular space] <=> Sulfite [periplasm] | several | - | WP_016525240.1 or WP_016526045.1 | -
SO4tex: Sulfate transport via diffusion (extracellular to periplasm) | Sulfate [extracellular space] <=> Sulfate [periplasm] | several | - | WP_016525240.1 or WP_016526045.1 | -
THMDtex: Thymidine transport via diffusion (extracellular to periplasm) | Thymidine [extracellular space] <=> Thymidine [periplasm] | several | - | - | -
THMtex: Thiamine transport via diffusion (extracellular to periplasm) | Thiamin [extracellular space] <=> Thiamin [periplasm] | several | - | - | -
TSULtex: Thiosulfate transport via diffusion (extracellular to periplasm) | Thiosulfate [extracellular space] <=> Thiosulfate [periplasm] | several | - | WP_016525240.1 or WP_016526045.1 | -
UACGAMtex: UDP-N-acetyl-D-glucosamine transport via diffusion (extracellular to periplasm) | UDP-N-acetyl-D-glucosamine [extracellular space] <=> UDP-N-acetyl-D-glucosamine [periplasm] | several | - | - | -
UDPACGALtex: UDP-N-acetyl-D-galactosamine transport via diffusion (extracellular to periplasm) | UDP-N-acetyl-D-galactosamine [extracellular space] <=> UDP-N-acetyl-D-galactosamine [periplasm] | several | - | - | -
UDPGALtex: UDPgalactose transport via diffusion (extracellular to periplasm) | UDPgalactose [extracellular space] <=> UDPgalactose [periplasm] | several | - | - | -
UDPGLCURtex: UDP-D-glucuronate transport via diffusion (extracellular to periplasm) | UDP-D-glucuronate [extracellular space] <=> UDP-D-glucuronate [periplasm] | several | - | - | -
UDPGtex: UDPglucose transport via diffusion (extracellular to periplasm) | UDPglucose [extracellular space] <=> UDPglucose [periplasm] | several | - | - | -
VALtex: L-valine transport via diffusion (extracellular to periplasm) | L-Valine [extracellular space] <=> L-Valine [periplasm] | several | - | WP_016525240.1 or WP_016526045.1 | -
XMPtex: XMP transport via diffusion (extracellular to periplasm) | Xanthosine 5'-phosphate [extracellular space] <=> Xanthosine 5'-phosphate [periplasm] | several | - | - | -
XTSNtex: Xanthosine transport via diffusion (extracellular to periplasm) | Xanthosine [extracellular space] <=> Xanthosine [periplasm] | several | - | - | -
XYLtex: D-xylose transport via diffusion (extracellular to periplasm) | D-Xylose [extracellular space] <=> D-Xylose [periplasm] | several | - | - | -
Zn2tex: Zinc (Zn+2) transport via diffusion (extracellular to periplasm) | Zinc [extracellular space] <=> Zinc [periplasm] | several | - | WP_016525240.1 or WP_016526045.1 | -

Genes: WP_016525240.1, WP_016526045.1, WP_016524413.1, WP_016524621.1